Ubiquinone and other terpenoid-quinone biosynthesis - Halorubrum lacusprofundi
KEGG pathway hla00130
Organism: Halorubrum lacusprofundi (Prokaryotes > Archaea > Methanobacteriota > Halorubrum)
Derived from the reference map by orthology, which does not show that the pathway is active here.
Class: Metabolism > Metabolism of cofactors and vitamins

Ubiquinone (UQ), also called coenzyme Q, and plastoquinone (PQ) are electron carriers in oxidative phosphorylation and photosynthesis, respectively. The quinoid nucleus of ubiquinone is derived from the shikimate pathway; 4-hydroxybenzoate is directly formed from chorismate in bacteria, while it can be formed from either chorismate or tyrosine in yeast. The following biosynthesis of terpenoid moiety involves reactions of prenylation, decarboxylation, and three hydroxylations alternating with three methylations. The order of these reactions are somewhat different between bacteria and yeast. Phylloquinone (vitamin K1), menaquinone (vitamin K2), and tocopherol (vitamin E) are fat-soluble vitamins. Phylloquinone is a compound present in all photosynthetic plants serving as a cofactor for photosystem I-mediated electron transport. Menaquinone is an obligatory component of the electron-transfer pathway in bacteria.

Menaquinone biosynthesis, chorismate (+ polyprenyl-PP) => menaquinol (module M00116, partly present)
(1) Chorismate <=> Isochorismate (R01717, EC 5.4.4.2). Catalysed by menaquinone-specific isochorismate synthase: Hlac_1487.
(2) Isochorismate => 2-Succinyl-5-enolpyruvyl-6-hydroxy-3-cyclohexene-1-carboxylate. Isochorismate + 2-Oxoglutarate <=> 2-Succinyl-5-enolpyruvyl-6-hydroxy-3-cyclohexene-1-carboxylate + CO2 (R08165, EC 2.2.1.9). Catalysed by 2-succinyl-5-enolpyruvyl-6-hydroxy-3-cyclohexene-1-carboxylate synthase: Hlac_1290.
(3) 2-Succinyl-5-enolpyruvyl-6-hydroxy-3-cyclohexene-1-carboxylate => (1R,6R)-6-Hydroxy-2-succinylcyclohexa-2,4-diene-1-carboxylate. Reaction R08166. No gene is listed for this step.
(4) (1R,6R)-6-Hydroxy-2-succinylcyclohexa-2,4-diene-1-carboxylate => 2-Succinylbenzoate. 2-Succinylbenzoate + H2O <=> (1R,6R)-6-Hydroxy-2-succinylcyclohexa-2,4-diene-1-carboxylate (R04031, EC 4.2.1.113). Catalysed by o-succinylbenzoate synthase: Hlac_1174.
(5) 2-Succinylbenzoate => 2-Succinylbenzoyl-CoA. ATP + 2-Succinylbenzoate + CoA <=> AMP + Diphosphate + 2-Succinylbenzoyl-CoA (R04030, EC 6.2.1.26). Catalysed by o-succinylbenzoate---CoA ligase: Hlac_1497.
(6) 2-Succinylbenzoyl-CoA <=> 1,4-Dihydroxy-2-naphthoyl-CoA. 2-Succinylbenzoyl-CoA <=> 1,4-Dihydroxy-2-naphthoyl-CoA + H2O (R07263, EC 4.1.3.36). Catalysed by naphthoate synthase: Hlac_2150.
(7) 1,4-Dihydroxy-2-naphthoyl-CoA => 1,4-Dihydroxy-2-naphthoate. Reaction R07262. No gene is listed for this step.
(8) 1,4-Dihydroxy-2-naphthoate + all-trans-Polyprenyl diphosphate => Demethylmenaquinol. all-trans-Polyprenyl diphosphate + 1,4-Dihydroxy-2-naphthoate <=> Demethylmenaquinol + Diphosphate + CO2 (R10757, EC 2.5.1.74). Catalysed by 1,4-dihydroxy-2-naphthoate polyprenyltransferase: Hlac_1175.
(9) Demethylmenaquinol => Menaquinol. Reaction R09736. No gene is listed for this step.

Compounds on the reference map, across all species
L-Tyrosine; 4-Hydroxybenzoate; p-Coumaroyl-CoA; Chorismate; Geranyl diphosphate; Geranylgeranyl diphosphate; Ubiquinol; trans-Cinnamate; Homogentisate; 4-Coumarate; Menaquinone; Isochorismate; 3-(4-Hydroxyphenyl)pyruvate; Phylloquinone; alpha-Tocopherol; gamma-Tocopherol; 2-Succinylbenzoate; 4-Hydroxybenzoyl-CoA; 2-Succinylbenzoyl-CoA; Phylloquinol; 1,4-Dihydroxy-2-naphthoate; (R)-3-(4-Hydroxyphenyl)lactate; 4-(beta-D-Glucosyloxy)benzoate; all-trans-Nonaprenyl diphosphate; Phytyl diphosphate; 2-Polyprenylphenol; (1R,6R)-6-Hydroxy-2-succinylcyclohexa-2,4-diene-1-carboxylate; Menaquinol; all-trans-Polyprenyl diphosphate; 4-Hydroxy-3-polyprenylbenzoate; Vitamin K1 epoxide; Spirodilactone; Geranylhydroquinone; 2-Phytyl-1,4-naphthoquinone; delta-Tocopherol; beta-Tocopherol; alpha-Tocotrienol; beta-Tocotrienol; gamma-Tocotrienol; delta-Tocotrienol; 1,4-Dihydroxy-2-naphthoyl-CoA; 2-Methyl-6-phytylquinol; 2,3-Dimethyl-5-phytylquinol; 2-Succinyl-5-enolpyruvyl-6-hydroxy-3-cyclohexene-1-carboxylate; Plastoquinol-9; Futalosine; Dehypoxanthine futalosine; Cyclic dehypoxanthine futalosine; 1,4-Dihydroxy-6-naphthoate; Shikonin; 2-Polyprenyl-6-hydroxyphenol; 2-Polyprenyl-6-methoxyphenol; 3,4-Dihydroxy-5-polyprenylbenzoate; 3-Methoxy-4-hydroxy-5-polyprenylbenzoate; 2-Methyl-6-solanyl-1,4-benzoquinol; Geranyl-hydroxybenzoate; 3''-Hydroxy-geranylhydroquinone; Deoxyshikonin; Dihydroechinofuran; Dihydroshikonofuran; Demethylmenaquinol; 2-Methoxy-6-all-trans-polyprenyl-1,4-benzoquinol; 5-Methoxy-2-methyl-3-(all-trans-polyprenyl)benzene-1,4-diol; 2,3-Epoxymenaquinone; 6-Geranylgeranyl-2-methylbenzene-1,4-diol; 6-Geranylgeranyl-2,3-dimethylbenzene-1,4-diol; 3-[(1-Carboxyvinyl)oxy]benzoate; 6-Amino-6-deoxyfutalosine; Demethylphylloquinol; 3-Demethylubiquinol; 2-Carboxy-1,4-naphthoquinone

Related pathways
* Oxidative phosphorylation; Phenylalanine, tyrosine and tryptophan biosynthesis; Terpenoid backbone biosynthesis
